Thiamine diphosphate biosynthesis in Massilia timonae CCUG 45783

Class: Cofactor biosynthesis. Proteins placed by automatic annotation (unreviewed entries).

Sub-pathway: thiamine phosphate from 4-amino-2-methyl-5-diphosphomethylpyrimidine and 4-methyl-5-(2-phosphoethyl)-thiazole
Step 1 of 1: thiamine phosphate synthase (EC 2.5.1.3). Genes: thiE (HMPREF9710_03141, K9DDJ2)
  2-(2-carboxy-4-methylthiazol-5-yl)ethyl phosphate + 4-amino-2-methyl-5-(diphosphooxymethyl)pyrimidine + 2 H(+) = thiamine phosphate + CO2 + diphosphate [RHEA:47848]
  4-methyl-5-(2-phosphooxyethyl)-thiazole + 4-amino-2-methyl-5-(diphosphooxymethyl)pyrimidine + H(+) = thiamine phosphate + diphosphate [RHEA:22328]
  2-[(2R,5Z)-2-carboxy-4-methylthiazol-5(2H)-ylidene]ethyl phosphate + 4-amino-2-methyl-5-(diphosphooxymethyl)pyrimidine + 2 H(+) = thiamine phosphate + CO2 + diphosphate [RHEA:47844]

Sub-pathway: thiamine diphosphate from thiamine phosphate
Step 1 of 1: thiamine-phosphate kinase (EC 2.7.4.16). Genes: thiL (HMPREF9710_01336, K9DGX5)
  thiamine phosphate + ATP = thiamine diphosphate + ADP [RHEA:15913]

Not placed at a step:
Member: phosphomethylpyrimidine synthase (EC 4.1.99.17). Genes: thiC (HMPREF9710_03137, K9DRD6)
  5-amino-1-(5-phospho-beta-D-ribosyl)imidazole + S-adenosyl-L-methionine = 4-amino-2-methyl-5-(phosphooxymethyl)pyrimidine + CO + 5'-deoxyadenosine + formate + L-methionine + 3 H(+) [RHEA:24840]
Member: thiazole synthase (EC 2.8.1.10). Genes: thiG (HMPREF9710_03139, K9D9B4)
  [ThiS sulfur-carrier protein]-C-terminal-Gly-aminoethanethioate + 2-iminoacetate + 1-deoxy-D-xylulose 5-phosphate = [ThiS sulfur-carrier protein]-C-terminal Gly-Gly + 2-[(2R,5Z)-2-carboxy-4-methylthiazol-5(2H)-ylidene]ethyl phosphate + 2 H2O + H(+) [RHEA:26297]
Other members. Genes: HMPREF9710_01491 (K9DFT6), HMPREF9710_03140 (K9DVE7)
